AGORA2 Alistipes onderdonkii ERR2230093: Pentose phosphate pathway
Organism: Alistipes onderdonkii ERR2230093
13 reactions and 17 genes.

1. Deoxyribokinase (DRBK), EC 2.7.1.15
   ATP + 2-deoxy-D-ribose => 2-deoxy-D-ribose 5-phosphate(2-) + ADP + H+  (cytosol)
   Genes: ERR2230093.contigs.RAST.CDS.2759 or ERR2230093.contigs.RAST.CDS.2213

2. 2-Deoxy-D-ribose-5-phosphate acetaldehyde-lyase (DRPAr), EC 4.1.2.4
   2-deoxy-D-ribose 5-phosphate(2-) <=> Acetaldehyde + Glyceraldehyde 3-phosphate  (cytosol)
   Genes: ERR2230093.contigs.RAST.CDS.128

3. Transaldolase (TALA), EC 2.2.1.2
   Glyceraldehyde 3-phosphate + Sedoheptulose 7-phosphate <=> D-Erythrose 4-phosphate + D-Fructose 6-phosphate  (cytosol)
   Genes: ERR2230093.contigs.RAST.CDS.273 or ERR2230093.contigs.RAST.CDS.79 or ERR2230093.contigs.RAST.CDS.38 or ERR2230093.contigs.RAST.CDS.781 or ERR2230093.contigs.RAST.CDS.1057

4. Sedoheptulose 1,7-bisphosphate D-glyceraldehyde-3-phosphate-lyase (FBA3), EC 4.1.2.13
   Sedoheptulose 1,7-bisphosphate <=> Dihydroxyacetone phosphate + D-Erythrose 4-phosphate  (cytosol)
   Genes: ERR2230093.contigs.RAST.CDS.2207 or ERR2230093.contigs.RAST.CDS.1360

5. Transketolase (TKT2), EC 2.2.1.1
   D-Erythrose 4-phosphate + D-xylulose 5-phosphate(2-) <=> D-Fructose 6-phosphate + Glyceraldehyde 3-phosphate  (cytosol)
   Genes: ERR2230093.contigs.RAST.CDS.2361

6. Transketolase (TKT1), EC 2.2.1.1
   alpha-D-Ribose 5-phosphate + D-xylulose 5-phosphate(2-) <=> Glyceraldehyde 3-phosphate + Sedoheptulose 7-phosphate  (cytosol)
   Genes: ERR2230093.contigs.RAST.CDS.2361

7. ATPSedoheptulose 7-phosphate 1-phosphotransferase (PFK_3), EC 2.7.1.11
   ATP + Sedoheptulose 7-phosphate => ADP + H+ + Sedoheptulose 1,7-bisphosphate  (cytosol)
   Genes: ERR2230093.contigs.RAST.CDS.542 or ERR2230093.contigs.RAST.CDS.2760

8. Ribokinase (RBK), EC 2.7.1.15
   ATP + D-ribose => ADP + H+ + alpha-D-Ribose 5-phosphate  (cytosol)
   Genes: ERR2230093.contigs.RAST.CDS.2759 or ERR2230093.contigs.RAST.CDS.2213

9. Phosphoribosylpyrophosphate Synthetase (PRPPS), EC 2.7.6.1
   ATP + alpha-D-Ribose 5-phosphate <=> AMP + H+ + 5-Phospho-alpha-D-ribose 1-diphosphate  (cytosol)
   Genes: ERR2230093.contigs.RAST.CDS.1105

10. Ribose-5-Phosphate Isomerase (RPI), EC 5.3.1.6
   alpha-D-Ribose 5-phosphate <=> D-ribulose 5-phosphate(2-)  (cytosol)
   Genes: ERR2230093.contigs.RAST.CDS.3013

11. Ribulose 5-Phosphate 3-Epimerase (RPE), EC 5.1.3.1
   D-ribulose 5-phosphate(2-) <=> D-xylulose 5-phosphate(2-)  (cytosol)
   Genes: ERR2230093.contigs.RAST.CDS.3042

12. D-Ribulokinase (RBK_D), EC 2.7.1.47
   ATP + D-ribulose => ADP + H+ + D-ribulose 5-phosphate(2-)  (cytosol)
   Genes: ERR2230093.contigs.RAST.CDS.1392

13. L-ribulokinase (L-ribulose) (RBK_L1), EC 2.7.1.16
   ATP + L-Ribulose => ADP + H+ + L-Ribulose 5-phosphate  (cytosol)
   Genes: ERR2230093.contigs.RAST.CDS.1392